Organism: Schaalia cardiffensis F0333. Proteins placed by automatic annotation (unreviewed entries).

Sub-pathway: D-ribulose 5-phosphate from D-glucose 6-phosphate (oxidative stage)
Step 1 of 3: glucose-6-phosphate dehydrogenase (NADP(+)) (EC 1.1.1.49); glucose-6-phosphate dehydrogenase [NAD(P)(+)] (EC 1.1.1.363). Genes: zwf (HMPREF9004_1432, N6X255)
  D-glucose 6-phosphate + NADP(+) = 6-phospho-D-glucono-1,5-lactone + NADPH + H(+) [RHEA:15841]
Step 2 of 3: 6-phosphogluconolactonase (EC 3.1.1.31). Genes: pgl (HMPREF9004_1434, N6WBA1)
  6-phospho-D-glucono-1,5-lactone + H2O = 6-phospho-D-gluconate + H(+) [RHEA:12556]
Step 3 of 3: phosphogluconate dehydrogenase (NADP(+)-dependent, decarboxylating) (EC 1.1.1.44). Genes: gnd (HMPREF9004_0937, N6XB18)
  6-phospho-D-gluconate + NADP(+) = D-ribulose 5-phosphate + CO2 + NADPH [RHEA:10116]

Pathway: pentose phosphate pathway (carbohydrate degradation) in Schaalia cardiffensis F0333.
